A KEGG organism pathway
Organism: Sodalis glossinidius (Prokaryotes > Bacteria > Enterobacteria > Sodalis)
The steps and any description are KEGG's general ones. This genome's genes are matched to them by orthology.

## Genes
  SG1075: transcription-repair coupling factor [K03723; EC 5.6.2.4]
  SG2129: excinuclease ABC subunit A [K03701]
  SG0907: excision nuclease subunit B [K03702]
  SG1171: excinuclease ABC subunit C [K03703]
  SG2342: DNA helicase II [K03657; EC 5.6.2.4]
  SG2235: DNA polymerase I [K02335; EC 2.7.7.7]
  SG1678: DNA ligase [K01972; EC 6.5.1.2]

This pathway is Nucleotide excision repair - Sodalis glossinidius.
KEGG pathway sgl03420
Class: Genetic Information Processing > Replication and repair

Nucleotide excision repair (NER) is a mechanism to recognize and repair bulky DNA damage caused by compounds, environmental carcinogens, and exposure to UV-light. In humans hereditary defects in the NER pathway are linked to at least three diseases: xeroderma pigmentosum (XP), Cockayne syndrome (CS), and trichothiodystrophy (TTD). The repair of damaged DNA involves at least 30 polypeptides within two different sub-pathways of NER known as transcription-coupled repair (TCR-NER) and global genome repair (GGR-NER). TCR refers to the expedited repair of lesions located in the actively transcribed strand of genes by RNA polymerase II (RNAP II). In GGR-NER the first step of damage recognition involves XPC-hHR23B complex together with XPE complex (in prokaryotes, uvrAB complex). The following steps of GGR-NER and TCR-NER are similar.
